# Pyrimidine metabolism - Pontimonas salivibrio
KEGG pathway psai00240
Organism: Pontimonas salivibrio (Prokaryotes > Bacteria > Actinomycetota > Pontimonas)
Genes are placed on KEGG's reference pathway by orthology. The organism may not use every step.
Class: Metabolism > Nucleotide metabolism

## Pyrimidine deoxyribonucleotide biosynthesis, UDP => dTTP (module M00938, complete in this genome)
1) UDP => dUDP. dUDP + Thioredoxin disulfide + H2O <=> Thioredoxin + UDP (R02018, EC 1.17.4.1). Catalysed by ribonucleoside-diphosphate reductase alpha chain: C3B54_11489; ribonucleoside-diphosphate reductase beta chain: C3B54_11490.
2) dUDP <=> dUTP. ATP + dUDP <=> ADP + dUTP (R02331, EC 2.7.4.6). Catalysed by nucleoside-diphosphate kinase: C3B54_11759.
3) dUTP => dUMP. dUTP + H2O <=> dUMP + Diphosphate (R02100, EC 3.6.1.23). Catalysed by dUTP diphosphatase: C3B54_11938.
4) dUMP => dTMP. 5,10-Methylenetetrahydrofolate + dUMP + NADPH + H+ <=> Tetrahydrofolate + dTMP + NADP+ (R06613, EC 2.1.1.148). Catalysed by thymidylate synthase (FAD): C3B54_111398.
5) dTMP => dTDP. ATP + dTMP <=> ADP + dTDP (R02094, EC 2.7.4.9). Catalysed by dTMP kinase: C3B54_11396.
6) dTDP <=> dTTP. ATP + dTDP <=> ADP + dTTP (R02093, EC 2.7.4.6). Catalysed by nucleoside-diphosphate kinase: C3B54_11759.

## Pyrimidine ribonucleotide biosynthesis, UMP => UDP/UTP,CDP/CTP (module M00052, complete in this genome)
1) UMP <=> UDP. ATP + UMP <=> ADP + UDP (R00158, EC 2.7.4.22). Catalysed by uridylate kinase: C3B54_11607.
2) UDP <=> UTP. ATP + UDP <=> ADP + UTP (R00156, EC 2.7.4.6). Catalysed by nucleoside-diphosphate kinase: C3B54_11759.
3) UTP => CTP. ATP + UTP + Ammonia <=> ADP + Orthophosphate + CTP (R00571, EC 6.3.4.2). Catalysed by CTP synthase: C3B54_111179. Alternatively: ATP + UTP + L-Glutamine + H2O <=> ADP + Orthophosphate + CTP + L-Glutamate (R00573, EC 6.3.4.2). Catalysed by CTP synthase: C3B54_111179.
4) CTP <=> CDP. ATP + CDP <=> ADP + CTP (R00570, EC 2.7.4.6). Catalysed by nucleoside-diphosphate kinase: C3B54_11759.

## Deoxyribonucleotide biosynthesis, ADP/GDP/CDP/UDP => dATP/dGTP/dCTP/dUTP (module M00053, complete in this genome)
1) ADP => dADP. dADP + Thioredoxin disulfide + H2O <=> Thioredoxin + ADP (R02017, EC 1.17.4.1). Catalysed by ribonucleoside-diphosphate reductase alpha chain: C3B54_11489; ribonucleoside-diphosphate reductase beta chain: C3B54_11490.
2) dADP => dATP. ATP + dADP <=> ADP + dATP (R01137, EC 2.7.4.6). Catalysed by nucleoside-diphosphate kinase: C3B54_11759.
3) New starting compound: GDP => dGDP. dGDP + Thioredoxin disulfide + H2O <=> GDP + Thioredoxin (R02019, EC 1.17.4.1). Catalysed by ribonucleoside-diphosphate reductase alpha chain: C3B54_11489; ribonucleoside-diphosphate reductase beta chain: C3B54_11490.
4) dGDP => dGTP. ATP + dGDP <=> ADP + dGTP (R01857, EC 2.7.4.6). Catalysed by nucleoside-diphosphate kinase: C3B54_11759.
5) New starting compound: CDP => dCDP. dCDP + Thioredoxin disulfide + H2O <=> Thioredoxin + CDP (R02024, EC 1.17.4.1). Catalysed by ribonucleoside-diphosphate reductase alpha chain: C3B54_11489; ribonucleoside-diphosphate reductase beta chain: C3B54_11490.
6) dCDP <=> dCTP. ATP + dCDP <=> ADP + dCTP (R02326, EC 2.7.4.6). Catalysed by nucleoside-diphosphate kinase: C3B54_11759.
7) New starting compound: UDP => dUDP. Reaction R02018 (C3B54_11489, C3B54_11490), as in step 1 of module M00938.
8) dUDP <=> dUTP. Reaction R02331 (C3B54_11759), as in step 2 of module M00938.

## De novo pyrimidine biosynthesis, glutamine (+ PRPP) => UMP (module M00051, partly present)
1) L-Glutamine => Carbamoyl phosphate. 2 ATP + L-Glutamine + HCO3- + H2O <=> 2 ADP + Orthophosphate + L-Glutamate + Carbamoyl phosphate (R00575, EC 6.3.5.5). Catalysed by carbamoyl-phosphate synthase large subunit: C3B54_111098; carbamoyl-phosphate synthase small subunit: C3B54_111099.
2) Carbamoyl phosphate => N-Carbamoyl-L-aspartate. Carbamoyl phosphate + L-Aspartate <=> Orthophosphate + N-Carbamoyl-L-aspartate (R01397, EC 2.1.3.2). Catalysed by aspartate carbamoyltransferase catalytic subunit: C3B54_111102.
3) N-Carbamoyl-L-aspartate <=> (S)-Dihydroorotate. (S)-Dihydroorotate + H2O <=> N-Carbamoyl-L-aspartate (R01993, EC 3.5.2.3). Catalysed by dihydroorotase: C3B54_111101.
4) (S)-Dihydroorotate <=> Orotate. (S)-Dihydroorotate + Quinone <=> Orotate + Hydroquinone (R01868, EC 1.3.5.2). Catalysed by dihydroorotate dehydrogenase: C3B54_11994.
5) Orotate + 5-Phospho-alpha-D-ribose 1-diphosphate <=> Orotidine 5'-phosphate. Orotidine 5'-phosphate + Diphosphate <=> Orotate + 5-Phospho-alpha-D-ribose 1-diphosphate (R01870, EC 2.4.2.10). Catalysed by orotate phosphoribosyltransferase: C3B54_1197.
6) Orotidine 5'-phosphate => UMP. Orotidine 5'-phosphate <=> UMP + CO2 (R00965, EC 4.1.1.23). Catalysed by orotidine-5'-phosphate decarboxylase: C3B54_111097.

## Further reactions
- Uracil => UMP. UMP + Diphosphate <=> Uracil + 5-Phospho-alpha-D-ribose 1-diphosphate (R00966, EC 2.4.2.9). Catalysed by uracil phosphoribosyltransferase: C3B54_11285; pyrimidine operon attenuation protein / uracil phosphoribosyltransferase: C3B54_111103.
- Uracil <=> Pseudouridine 5'-phosphate. Uracil + D-Ribose 5-phosphate <=> Pseudouridine 5'-phosphate + H2O (R01055, EC 4.2.1.70). Catalysed by pseudouridylate synthase: C3B54_11281.
- Uridine => Uracil. Uridine + H2O <=> Uracil + D-Ribose (R01080, EC 3.2.2.3). Catalysed by inosine/uridine nucleosidase: C3B54_111325.
- Uridine <=> Uracil. Uridine + Orthophosphate <=> Uracil + alpha-D-Ribose 1-phosphate (R01876, EC 2.4.2.3). Catalysed by uridine phosphorylase: C3B54_11627.
- dUMP => dUDP. ATP + dUMP <=> ADP + dUDP (R02098, EC 2.7.4.9). Catalysed by dTMP kinase: C3B54_11396.
- Deoxyuridine => dUMP. ATP + Deoxyuridine <=> ADP + dUMP (R02099, EC 2.7.1.21). Catalysed by thymidine kinase: C3B54_11383.
- Deoxyuridine <=> Uracil. Deoxyuridine + Orthophosphate <=> Uracil + 2-Deoxy-D-ribose 1-phosphate (R02484, EC 2.4.2.3). Catalysed by uridine phosphorylase: C3B54_11627.
- Thymidine => dTMP. ATP + Thymidine <=> ADP + dTMP (R01567, EC 2.7.1.21). Catalysed by thymidine kinase: C3B54_11383.
- dTTP => dTMP. dTTP + H2O <=> dTMP + Diphosphate (R11323, EC 3.6.1.-). Catalysed by nucleoside triphosphate pyrophosphatase: C3B54_111658.
- UTP => UMP. UTP + H2O <=> UMP + Diphosphate (R00662, EC 3.6.1.-). Catalysed by nucleoside triphosphate pyrophosphatase: C3B54_111658.
- CTP => CMP. CTP + H2O <=> CMP + Diphosphate (R00515, EC 3.6.1.-). Catalysed by nucleoside triphosphate pyrophosphatase: C3B54_111658.
- CMP <=> CDP. ATP + CMP <=> ADP + CDP (R00512, EC 2.7.4.25). Catalysed by CMP/dCMP kinase: C3B54_111171.
- dCMP <=> dCDP. ATP + dCMP <=> ADP + dCDP (R01665, EC 2.7.4.25). Catalysed by CMP/dCMP kinase: C3B54_111171.
- 2'-Deoxy-5-hydroxymethylcytidine-5'-diphosphate => 2'-Deoxy-5-hydroxymethylcytidine-5'-triphosphate. 2'-Deoxy-5-hydroxymethylcytidine-5'-diphosphate + ATP <=> 2'-Deoxy-5-hydroxymethylcytidine-5'-triphosphate + ADP (R00139, EC 2.7.4.6). Catalysed by nucleoside-diphosphate kinase: C3B54_11759.
- Deoxycytidine => Deoxyuridine. Deoxycytidine + H2O <=> Deoxyuridine + Ammonia (R02485, EC 3.5.4.5). Catalysed by cytidine deaminase: C3B54_111665.
- dCTP => dUTP. dCTP + H2O <=> dUTP + Ammonia (R02325, EC 3.5.4.13). Catalysed by dCTP deaminase: C3B54_11114.
- Cytidine => Uridine. Cytidine + H2O <=> Uridine + Ammonia (R01878, EC 3.5.4.5). Catalysed by cytidine deaminase: C3B54_111665.

## Compounds on the reference map, across all species
UDP; DNA; RNA; CMP; CTP; L-Glutamine; UTP; Urea; beta-Alanine; UMP; Uracil; CDP; 5-Phospho-alpha-D-ribose 1-diphosphate; Carbamoyl phosphate; Thymine; Thymidine; 3-Oxopropanoate; dCMP; Orotate; Uridine; (S)-Dihydroorotate; dTDP; dTMP; dUMP; Cytosine; Malonate; 5,6-Dihydrouracil; N-Carbamoyl-L-aspartate; dCTP; dTTP; dUTP; Cytidine; Deoxyuridine; 2-Deoxy-D-ribose 1-phosphate; dCDP; Barbiturate; Deoxycytidine; 3',5'-Cyclic CMP; 3-Hydroxypropanoate; Orotidine 5'-phosphate; Pseudouridine 5'-phosphate; (R)-3-Amino-2-methylpropanoate; dUDP; 3'-UMP; Carbamate; Pseudouridine; Methylmalonate; 2',3'-Cyclic CMP; 2',3'-Cyclic UMP; 5-Methylcytosine; 3-Ureidopropionate; 5-Hydroxymethyldeoxycytidylate; 5-Methylbarbiturate; 3'-CMP; P1,P4-Bis(5'-uridyl) tetraphosphate; 2'-Deoxy-5-hydroxymethylcytidine-5'-diphosphate; 2'-Deoxy-5-hydroxymethylcytidine-5'-triphosphate; 3-Oxo-3-ureidopropanoate; (Z)-3-Ureidoacrylate peracid; (Z)-3-Peroxyaminoacrylate; Aminoacrylate; Ureidoacrylate; 3-Oxo-3-ureidoisobutyrate; (R)-5,6-Dihydrothymine; (R)-3-Ureidoisobutyrate; 3',5'-Cyclic UMP

## Modules complete in this genome
- Pyrimidine ribonucleotide biosynthesis, UMP => UDP/UTP,CDP/CTP (M00052)
- Deoxyribonucleotide biosynthesis, ADP/GDP/CDP/UDP => dATP/dGTP/dCTP/dUTP (M00053)
- Pyrimidine deoxyribonucleotide biosynthesis, UDP => dTTP (M00938)

## Related pathways
- Pentose phosphate pathway; Arginine biosynthesis; Alanine, aspartate and glutamate metabolism; Valine, leucine and isoleucine degradation; beta-Alanine metabolism
